13616 (GEMsforTrophicLevels): Inositol phosphate metabolism
Organism: Monodelphis domestica
92 reactions and 101 genes.

reaction | equation | compartment | EC | gene rule | PMID
HMR_7654 | 5-pp-inspP5 + H2O -> H+ + myo-inositol-hexakisphosphate + Pi | nucleus | 2.7.4.21 | IP6K1 or IP6K2 or IP6K3 or PPIP5K1 or PPIP5K2 | -
HMR_8800 | 1D-myo-inositol-1,3,4,6-tetrakisphosphate + ATP -> 1D-myo-inositol-1,3,4,5,6-pentakisphosphate + ADP + H+ | nucleus | 2.7.1.151 | IPMK | -
HMR_8836 | 1D-myo-inositol-bisdiphosphate-tetrakisphosphate + 2 H2O -> 1D-myo-inositol-1,3,4,5,6-pentakisphosphate + H+ + Pi + PPi | nucleus | 2.7.4.21 | IP6K1 or IP6K2 or IP6K3 or PPIP5K1 or PPIP5K2 | -
PI4P3Ker: Phosphatidylinositol 4-Phosphate 3-Kinase, Endoplasmic Reticulum | ATP + 1-phosphatidyl-1D-myo-inositol-4-phosphate -> ADP + H+ + 1-phosphatidyl-1D-myo-inositol-3,4-bisphosphate | endoplasmic reticulum | 2.7.1.68 | PIK3C2B | 9830063
R09951: 1D-chiro-inositol:NAD+ oxidoreductase | NAD+ + 1D-chiro-Inositol <-> H+ + NADH + 1-Keto-D-chiro-inositol | cytosol | 1.1.1.369 | - | -
HMR_0663 | H2O + PI pool -> 1,2-diacylglycerol-LD-PI pool + H+ + inositol-1-phosphate | cytosol | 3.1.4.11 | PLCB2 or PLCG1 or PLCB1 or PLCB4 or PLCE1 or PLCB3 or PLCH2 or PLCD3 or PLCL1 or PLCL2 or PLCG2 or PLCD4 or PLCH1 or PLCZ1 or PLCXD2 | 11509606, 7356635
HMR_6540 | H2O + inositol-1-phosphate -> inositol + Pi | cytosol | 3.1.3.25 | LOC100026804 or BPNT2 or IMPA2 | 1319157, 2829849, 2906139, 2999094
HMR_6539 | inositol + O2 -> glucuronate + H+ + H2O | cytosol | 1.13.99.1 | MIOX | 15504367, 2226462, 6822903
R01183: myo-Inositol:NAD+ 2-oxidoreductase | inositol + NAD+ <-> H+ + NADH + 2,4,6/3,5-Pentahydroxycyclohexanone | cytosol | 1.1.1.18 | - | -
HMR_6542 | ATP + PI pool -> 1-phosphatidyl-1D-myo-inositol-3-phosphate + ADP + H+ | cytosol | 2.7.1.137 | PIK3C3 | -
HMR_6543 | 1-phosphatidyl-1D-myo-inositol-3-phosphate + H2O -> PI pool + Pi | cytosol | 3.1.3.64 | MTM1 or MTMR12 | 7556092
HMR_6546 | ATP + PI pool -> 1-phosphatidyl-1D-myo-inositol-4-phosphate + ADP + H+ | cytosol | 2.7.1.67 | PI4K2B or PI4K2A or PI4KA or PI4KB | 7556092
HMR_6547 | 1-phosphatidyl-1D-myo-inositol-4-phosphate + H2O -> PI pool + Pi | cytosol | 3.1.3.- | MTMR2 or NT5DC3 or PLPPR5 or NT5M or MTMR14 or MTMR1 or NT5C or INPPL1 or MTMR6 or PTPDC1 or INPP5F or SGPP1 or DUSP11 or SACM1L or PLPP7 or PHPT1 or PMPCA or CTDSPL2 or FIG4 or MTMR7 or MTMR8 or PTPRQ or SGPP2 or ENSMODG00000022953 or ENSMODG00000039875 or ENSMODG00000051594 | 7556092
HMR_6579 | ATP + PI pool -> 1-phosphatidyl-1D-myo-inositol-5-phosphate + ADP + H+ | cytosol | 2.7.1.68 | PIP5K1B or PIP5K1C or PIP5K1A | 9211928, 10231032, 11493657, 10358929
HMR_6554 | 1-phosphatidyl-1D-myo-inositol-5-phosphate + ATP -> ADP + H+ + phosphatidylinositol-4,5-bisphosphate | cytosol | 2.7.1.149 | PIP4K2A or PIP4K2B or ENSMODG00000039141 | 9356448, 7567999, 11756679, 9295334, 7556092
HMR_6552 | H2O + phosphatidylinositol-4,5-bisphosphate -> 1-phosphatidyl-1D-myo-inositol-4-phosphate + Pi | cytosol | 3.1.3.36 | SYNJ2 or OCRL or INPP5E or INPP5B or SYNJ1 or ENSMODG00000025043 | -
HMR_6548 | 1-phosphatidyl-1D-myo-inositol-4-phosphate + ATP -> 1-phosphatidyl-1D-myo-inositol-3,4-bisphosphate + ADP + H+ | cytosol | 2.7.1.154 | ((PIK3C2A or ENSMODG00000048139) and PIK3C2B) or PIK3R5 | -
HMR_6549: 1-Phosphatidyl-1D-Myo-Inositol-3, 4-Bisphosphate 4-Phosphohydrolase | 1-phosphatidyl-1D-myo-inositol-3,4-bisphosphate + H2O -> 1-phosphatidyl-1D-myo-inositol-3-phosphate + Pi | cytosol | 3.1.3.66 | INPP4B or INPP4A | -
HMR_6544 | 1-phosphatidyl-1D-myo-inositol-3-phosphate + ATP -> 1-phosphatidyl-myo-inositol-3,5-bisphosphate + ADP + H+ | cytosol | 2.7.1.150 | PIKFYVE | 9211928, 10231032, 11493657, 10358929
HMR_6545: HMR 6545 | 1-phosphatidyl-myo-inositol-3,5-bisphosphate + H2O -> 1-phosphatidyl-1D-myo-inositol-3-phosphate + Pi | cytosol | 3.1.3.- | MTMR2 or NT5DC3 or PLPPR5 or NT5M or MTMR14 or MTMR1 or NT5C or ENSMODG00000007203 or INPPL1 or MTMR6 or PTPDC1 or INPP5F or SGPP1 or DUSP11 or SACM1L or PLPP7 or PHPT1 or PMPCA or CTDSPL2 or FIG4 or MTMR7 or MTMR8 or PTPRQ or SGPP2 or ENSMODG00000022953 or ENSMODG00000039875 or ENSMODG00000051594 | -
HMR_8813 | 1-phosphatidyl-1D-myo-inositol-3-phosphate + ATP -> 1-phosphatidyl-1D-myo-inositol-3,4-bisphosphate + ADP + H+ | cytosol | 2.7.1.68 | PIP5K1B or PIP5K1C or PIP5K1A | -
HMR_6550: Phosphatidylinositol-3, 4, 5-Trisphosphate 3-Phosphatase | 1-phosphatidyl-1D-myo-inositol-3,4-bisphosphate + H2O -> 1-phosphatidyl-1D-myo-inositol-4-phosphate + Pi | cytosol | 3.1.3.67 | LOC100027993 | -
HMR_6551 | 1-phosphatidyl-1D-myo-inositol-4-phosphate + ATP -> ADP + H+ + phosphatidylinositol-4,5-bisphosphate | cytosol | 2.7.1.68 | PIP5K1B or PIP5K1C or PIP5K1A | -
HMR_6553 | H2O + phosphatidylinositol-4,5-bisphosphate -> 1-phosphatidyl-1D-myo-inositol-5-phosphate + Pi | cytosol | 3.1.3.78 | PIP4P1 or PIP4P2 | -
HMR_6583: Phosphatidylinositol-3, 4, 5-Trisphosphate 3-Phosphatase | 1-phosphatidyl-1D-myo-inositol-5-phosphate + H2O -> PI pool + Pi | cytosol | 3.1.3.67 | LOC100027993 | 7556092, 9367831
HMR_6587 | 1-phosphatidyl-1D-myo-inositol-5-phosphate + ATP -> 1-phosphatidyl-myo-inositol-3,5-bisphosphate + ADP + H+ | cytosol | 2.7.1.137 | PIK3C3 | 9211928, 9043658, 11493657, 10358929
HMR_8824 | 1-phosphatidyl-1D-myo-inositol-5-phosphate + ATP -> ADP + H+ + phosphatidylinositol-3,5-bisphosphate | cytosol | 2.7.1.137 | PIK3C3 | -
HMR_6591 | H2O + phosphatidylinositol-3,5-bisphosphate -> 1-phosphatidyl-1D-myo-inositol-5-phosphate + Pi | cytosol | 3.1.3.- | MTMR2 or NT5DC3 or PLPPR5 or NT5M or MTMR14 or MTMR1 or NT5C or INPPL1 or MTMR6 or PTPDC1 or INPP5F or SGPP1 or DUSP11 or SACM1L or PLPP7 or PHPT1 or PMPCA or CTDSPL2 or FIG4 or MTMR7 or MTMR8 or PTPRQ or SGPP2 or ENSMODG00000022953 or ENSMODG00000039875 or ENSMODG00000051594 | 7556092
HMR_6595: 1-Phosphatidylinositol-4-Phosphate 5-Kinase | ATP + phosphatidylinositol-3,5-bisphosphate -> ADP + H+ + phosphatidylinositol-3,4,5-trisphosphate | cytosol | 2.7.1.68 | PIP5K1B or PIP5K1C or PIP5K1A | 9211928, 10231032, 11493657, 10358929
HMR_6556 | H2O + phosphatidylinositol-3,4,5-trisphosphate -> phosphatidylinositol-4,5-bisphosphate + Pi | cytosol | 3.1.3.67 | LOC100027993 | -
HMR_6555 | ATP + phosphatidylinositol-4,5-bisphosphate -> ADP + H+ + phosphatidylinositol-3,4,5-trisphosphate | cytosol | 2.7.1.153 | (PIK3R1 and PIK3CA) or PIK3R2 or PIK3R3 or PIK3CD or PIK3R5 or PIK3CG or PIK3CB or ENSMODG00000045645 | -
HMR_6557 | H2O + phosphatidylinositol-3,4,5-trisphosphate -> 1-phosphatidyl-1D-myo-inositol-3,4-bisphosphate + Pi | cytosol | 3.1.3.- | MTMR2 or NT5DC3 or PLPPR5 or NT5M or MTMR14 or MTMR1 or NT5C or ENSMODG00000007203 or INPPL1 or MTMR6 or PTPDC1 or INPP5F or SGPP1 or DUSP11 or SACM1L or PLPP7 or PHPT1 or PMPCA or CTDSPL2 or FIG4 or MTMR7 or MTMR8 or PTPRQ or SGPP2 or ENSMODG00000022953 or ENSMODG00000039875 or ENSMODG00000051594 | 7556092
HMR_6592 | 1-phosphatidyl-1D-myo-inositol-3,4-bisphosphate + ATP -> ADP + H+ + phosphatidylinositol-3,4,5-trisphosphate | cytosol | 2.7.1.68 | PIP5K1B or PIP5K1C or PIP5K1A | 9211928, 10231032, 11493657, 10358929
HMR_6558: Phosphatidylinositol-3, 4, 5-Trisphosphate 3-Phosphatase | H2O + phosphatidylinositol-3,4,5-trisphosphate -> phosphatidylinositol-3,5-bisphosphate + Pi | cytosol | 3.1.3.67 | LOC100027993 | 7556092
HMR_6559 | H2O + phosphatidylinositol-4,5-bisphosphate -> 1,2-diacylglycerol-LD-PI pool + D-myo-inositol-1,4,5-trisphosphate + H+ | cytosol | 3.1.4.11 | PLCB2 or PLCG1 or PLCB1 or PLCB4 or PLCE1 or PLCB3 or PLCH2 or PLCD3 or PLCL1 or PLCL2 or PLCG2 or PLCD4 or PLCH1 or PLCZ1 or PLCXD2 | -
HMR_6560 | D-myo-inositol-1,4,5-trisphosphate + H2O -> 1D-myo-inositol-1,4-bisphosphate + Pi | cytosol | 3.1.3.56 | INPP5K or ENSMODG00000028788 | -
HMR_6561 | 1D-myo-inositol-1,4-bisphosphate + H2O -> 1D-myo-inositol-4-phosphate + Pi | cytosol | 3.1.3.57 | INPP1 | -
HMR_6562 | 1D-myo-inositol-4-phosphate + H2O -> inositol + Pi | cytosol | 3.1.3.25 | LOC100026804 or BPNT2 or IMPA2 | -
HMR_8806 | 1D-myo-inositol-1,4-bisphosphate + H2O -> inositol-1-phosphate + Pi | cytosol | - | - | -
HMR_6563 | ATP + D-myo-inositol-1,4,5-trisphosphate -> 1D-myo-inositol-1,3,4,5-tetrakisphosphate + ADP + H+ | cytosol | 2.7.1.127 | ITPKA or ITPKB or ITPKC | -
HMR_6564 | 1D-myo-inositol-1,3,4,5-tetrakisphosphate + H2O -> D-myo-inositol-1,4,5-trisphosphate + Pi | cytosol | 3.1.3.62 | MINPP1 | -
HMR_6573 | ATP + D-myo-inositol-1,4,5-trisphosphate -> 1D-myo-inositol-1,4,5,6-tetrakisphosphate + ADP + H+ | cytosol | 2.7.1.151 | IPMK | -
HMR_6574 | 1D-myo-inositol-1,4,5,6-tetrakisphosphate + ATP -> 1D-myo-inositol-1,3,4,5,6-pentakisphosphate + ADP + H+ | cytosol | 2.7.1.151 | IPMK | -
HMR_6575 | 1D-myo-inositol-1,3,4,5,6-pentakisphosphate + ADP + H+ <-> 1D-myo-inositol-3,4,5,6-tetrakisphosphate + ATP | cytosol | 2.7.1.134 | ITPK1 | -
HMR_6576 | 1D-myo-inositol-1,3,4,5,6-pentakisphosphate + ATP -> ADP + H+ + myo-inositol-hexakisphosphate | cytosol | 2.7.1.158 | ENSMODG00000016465 | -
HMR_7652 | ATP + myo-inositol-hexakisphosphate -> 5-pp-inspP5 + ADP | cytosol | 2.7.4.21 | IP6K1 or IP6K2 or IP6K3 or PPIP5K1 or PPIP5K2 | -
HMR_7655 | 5-pp-inspP5 + H2O -> H+ + myo-inositol-hexakisphosphate + Pi | cytosol | 3.6.1.52 | NUDT4 or NUDT3 | -
HMR_7656 | 5-pp-inspP5 + ATP -> 1D-myo-inositol-bisdiphosphate-tetrakisphosphate + ADP | cytosol | 2.7.4.24 | PPIP5K1 or PPIP5K2 | -
HMR_8835 | 1D-myo-inositol-bisdiphosphate-tetrakisphosphate + 2 H2O -> 1D-myo-inositol-1,3,4,5,6-pentakisphosphate + H+ + Pi + PPi | cytosol | 2.7.4.21 | IP6K1 or IP6K2 or IP6K3 or PPIP5K1 or PPIP5K2 | -
HMR_10067 | 1D-myo-inositol-1,3,4,5,6-pentakisphosphate + H2O -> 1D-myo-inositol-1,4,5,6-tetrakisphosphate + Pi | cytosol | - | IPMK | -
HMR_10068 | 1D-myo-inositol-1,4,5,6-tetrakisphosphate + H2O -> D-myo-inositol-1,4,5-trisphosphate + Pi | cytosol | - | - | -
HMR_6565 | 1D-myo-inositol-1,3,4,5-tetrakisphosphate + H2O -> 1D-myo-inositol-1,3,4-trisphosphate + Pi | cytosol | 3.1.3.56, 3.1.3.86 | INPP5K or INPP5D or ENSMODG00000028788 | -
HMR_6566 | 1D-myo-inositol-1,3,4-trisphosphate + ATP -> 1D-myo-inositol-1,3,4,5-tetrakisphosphate + ADP + H+ | cytosol | 2.7.1.159 | ITPK1 | -
HMR_6567 | 1D-myo-inositol-1,3,4-trisphosphate + ATP -> 1D-myo-inositol-1,3,4,6-tetrakisphosphate + ADP + H+ | cytosol | 2.7.1.159 | ITPK1 | -
HMR_6568 | 1D-myo-inositol-1,3,4,6-tetrakisphosphate + ATP -> 1D-myo-inositol-1,3,4,5,6-pentakisphosphate + ADP + H+ | cytosol | 2.7.1.140 | IPMK | -
HMR_6569 | 1D-myo-inositol-1,3,4-trisphosphate + H2O -> 1D-myo-inositol-3,4-bisphosphate + Pi | cytosol | 3.1.3.57 | INPP1 | -
HMR_6570 | 1D-myo-inositol-3,4-bisphosphate + H2O -> 1D-myo-inositol-3-phosphate + Pi | cytosol | 3.1.3.66 | INPP4B or INPP4A | -
HMR_6571 | 1D-myo-inositol-3-phosphate + H2O -> inositol + Pi | cytosol | 3.1.3.25 | LOC100026804 or BPNT2 or IMPA2 | -
HMR_8801 | 1D-myo-inositol-1,3,4-trisphosphate + H2O -> inositol-1,3-bisphosphate + Pi | cytosol | - | - | -
HMR_8802 | H2O + inositol-1,3-bisphosphate -> inositol-1-phosphate + Pi | cytosol | - | MTM1 | -
HMR_8822 | 1-phosphatidyl-1D-myo-inositol-4-phosphate + H2O -> 1,2-diacylglycerol-LD-PI pool + 1D-myo-inositol-1,4-bisphosphate + H+ | cytosol | 3.1.4.11 | PLCB2 or PLCG1 or PLCB1 or PLCB4 or PLCE1 or PLCB3 or PLCH2 or PLCD3 or PLCL1 or PLCL2 or PLCG2 or PLCD4 or PLCH1 or PLCZ1 or PLCXD2 | -
HMR_8815 | 1-phosphatidyl-1D-myo-inositol-3-phosphate + ATP -> ADP + H+ + phosphatidylinositol-3,5-bisphosphate | cytosol | 2.7.1.68 | PIP5K1B or PIP5K1C or PIP5K1A | -
HMR_6580: 1-Phosphatidylinositol-4-Phosphate 5-Kinase | ATP + PI pool -> 1-phosphatidyl-1D-myo-inositol-5-phosphate + ADP + H+ | Golgi apparatus | 2.7.1.68 | PIP5K1B or PIP5K1C or PIP5K1A | 9211928, 10231032, 11493657, 10358929
HMR_6584: Phosphatidylinositol-3, 4, 5-Trisphosphate 3-Phosphatase | 1-phosphatidyl-1D-myo-inositol-5-phosphate + H2O -> PI pool + Pi | Golgi apparatus | 3.1.3.67 | LOC100027993 | 7556092, 9367831
HMR_6588 | 1-phosphatidyl-1D-myo-inositol-5-phosphate + ATP -> 1-phosphatidyl-myo-inositol-3,5-bisphosphate + ADP + H+ | Golgi apparatus | 2.7.1.137 | PIK3C3 | 9211928, 9043658, 11493657, 10358929
HMR_6581 | ATP + PI pool -> 1-phosphatidyl-1D-myo-inositol-5-phosphate + ADP + H+ | endoplasmic reticulum | 2.7.1.68 | PIP5K1B or PIP5K1C or PIP5K1A | 9211928, 10231032, 11493657, 10358929
HMR_6585 | 1-phosphatidyl-1D-myo-inositol-5-phosphate + H2O -> PI pool + Pi | endoplasmic reticulum | 3.1.3.67 | LOC100027993 | 7556092, 9367831
HMR_8827 | ATP + PI pool -> 1-phosphatidyl-1D-myo-inositol-3-phosphate + ADP + H+ | endoplasmic reticulum | 2.7.1.154 | (PIK3C2A or ENSMODG00000048139) and PIK3C2B | -
HMR_6589 | 1-phosphatidyl-1D-myo-inositol-5-phosphate + ATP -> 1-phosphatidyl-myo-inositol-3,5-bisphosphate + ADP + H+ | endoplasmic reticulum | 2.7.1.137 | PIK3C3 | 9211928, 9043658, 11493657, 10358929
HMR_8825 | 1-phosphatidyl-1D-myo-inositol-5-phosphate + ATP -> ADP + H+ + phosphatidylinositol-3,5-bisphosphate | endoplasmic reticulum | 2.7.1.154 | (PIK3C2A or ENSMODG00000048139) and PIK3C2B | -
HMR_8799 | 1D-myo-inositol-1,3,4,5-tetrakisphosphate + ATP -> 1D-myo-inositol-1,3,4,5,6-pentakisphosphate + ADP + H+ | nucleus | 2.7.1.151 | IPMK | -
HMR_8803 | 1D-myo-inositol-1,4,5,6-tetrakisphosphate + ATP -> 1D-myo-inositol-1,3,4,5,6-pentakisphosphate + ADP + H+ | nucleus | 2.7.1.151 | IPMK | -
HMR_8804 | ATP + D-myo-inositol-1,4,5-trisphosphate -> 1D-myo-inositol-1,4,5,6-tetrakisphosphate + ADP + H+ | nucleus | 2.7.1.151 | IPMK | -
HMR_8805 | ATP + D-myo-inositol-1,4,5-trisphosphate -> 1D-myo-inositol-1,3,4,5-tetrakisphosphate + ADP + H+ | nucleus | 2.7.1.151 | IPMK | -
HMR_8808 | H2O + phosphatidylinositol-3,4,5-trisphosphate -> 1-phosphatidyl-1D-myo-inositol-3,4-bisphosphate + Pi | nucleus | - | INPPL1 or INPP5D | -
HMR_8809 | 1-phosphatidyl-1D-myo-inositol-3,4-bisphosphate + H2O -> 1-phosphatidyl-1D-myo-inositol-4-phosphate + Pi | nucleus | - | MTM1 | -
HMR_8819 | 1-phosphatidyl-1D-myo-inositol-4-phosphate + ATP -> 1-phosphatidyl-1D-myo-inositol-3,4-bisphosphate + ADP + H+ | nucleus | - | (PIK3C2A or ENSMODG00000048139) and PIK3C2B | -
HMR_8810 | 1-phosphatidyl-1D-myo-inositol-3,4-bisphosphate + H2O -> 1-phosphatidyl-1D-myo-inositol-3-phosphate + Pi | nucleus | - | INPP4B or INPP4A | -
HMR_8812 | 1-phosphatidyl-1D-myo-inositol-3-phosphate + H2O -> PI pool + Pi | nucleus | - | MTM1 | -
HMR_8829 | ATP + PI pool -> 1-phosphatidyl-1D-myo-inositol-3-phosphate + ADP + H+ | nucleus | - | PIK3C3 | -
HMR_8814 | 1-phosphatidyl-1D-myo-inositol-3-phosphate + ATP -> 1-phosphatidyl-1D-myo-inositol-3,4-bisphosphate + ADP + H+ | nucleus | - | PIP5K1B or PIP5K1C or PIP5K1A | -
HMR_8811 | 1-phosphatidyl-1D-myo-inositol-3,4-bisphosphate + ATP -> ADP + H+ + phosphatidylinositol-3,4,5-trisphosphate | nucleus | - | PIP5K1B or PIP5K1C or PIP5K1A | -
HMR_8830 | ATP + PI pool -> 1-phosphatidyl-1D-myo-inositol-4-phosphate + ADP + H+ | nucleus | - | PI4K2B or PI4K2A or PI4KA or PI4KB | -
HMR_8820 | 1-phosphatidyl-1D-myo-inositol-4-phosphate + H2O -> PI pool + Pi | nucleus | - | - | -
HMR_8831 | ATP + PI pool -> 1-phosphatidyl-1D-myo-inositol-5-phosphate + ADP + H+ | nucleus | - | PIP5K1B or PIP5K1C or PIP5K1A | -
HMR_8826 | 1-phosphatidyl-1D-myo-inositol-5-phosphate + ATP -> ADP + H+ + phosphatidylinositol-4,5-bisphosphate | nucleus | - | PIP4K2A or PIP4K2B or ENSMODG00000039141 | -
HMR_8816 | ATP + phosphatidylinositol-4,5-bisphosphate -> ADP + H+ + phosphatidylinositol-3,4,5-trisphosphate | nucleus | - | PIK3CD or PIK3CG or PIK3CB or PIK3CA | -
HMR_8817 | H2O + phosphatidylinositol-4,5-bisphosphate -> 1-phosphatidyl-1D-myo-inositol-4-phosphate + Pi | nucleus | - | SYNJ2 or OCRL or INPP5E or INPP5B or SYNJ1 or ENSMODG00000025043 | -
HMR_8821 | 1-phosphatidyl-1D-myo-inositol-4-phosphate + ATP -> ADP + H+ + phosphatidylinositol-4,5-bisphosphate | nucleus | - | PIP5K1B or PIP5K1C or PIP5K1A | -
HMR_8818 | H2O + phosphatidylinositol-4,5-bisphosphate -> D-myo-inositol-1,4,5-trisphosphate + H+ + 1,2-diacylglycerol-LD-PI pool | nucleus | 3.1.4.11 | PLCB2 or PLCG1 or PLCB1 or PLCB4 or PLCE1 or PLCB3 or PLCD3 or PLCG2 or PLCD4 or PLCZ1 | -
HMR_8823 | 1-phosphatidyl-1D-myo-inositol-4-phosphate + H2O -> 1D-myo-inositol-1,4-bisphosphate + H+ + 1,2-diacylglycerol-LD-PI pool | nucleus | 3.1.4.11 | PLCB1 | -
HMR_8833 | H2O + PI pool -> H+ + inositol-1-phosphate + 1,2-diacylglycerol-LD-PI pool | nucleus | 3.1.4.11 | PLCB1 | -

Genes: PLCB2, PLCG1, PLCB1, PLCB4, PLCE1, PLCB3, PLCH2, PLCD3, PLCL1, PLCL2, PLCG2, PLCD4, PLCH1, PLCZ1, PLCXD2, MIOX, LOC100026804, BPNT2, IMPA2, PIK3C3, MTM1, MTMR12, PIKFYVE, MTMR2, NT5DC3, PLPPR5, NT5M, MTMR14, MTMR1, NT5C, ENSMODG00000007203, INPPL1, MTMR6, PTPDC1, INPP5F, SGPP1, DUSP11, SACM1L, PLPP7, PHPT1, PMPCA, CTDSPL2, FIG4, MTMR7, MTMR8, PTPRQ, SGPP2, ENSMODG00000022953, ENSMODG00000039875, ENSMODG00000051594, PI4K2B, PI4K2A, PI4KA, PI4KB, PIK3C2A, ENSMODG00000048139, PIK3C2B, PIK3R5, INPP4B, INPP4A, LOC100027993, PIP5K1B, PIP5K1C, PIP5K1A, SYNJ2, OCRL, INPP5E, INPP5B, SYNJ1, ENSMODG00000025043, PIP4P1, PIP4P2, PIP4K2A, PIP4K2B, ENSMODG00000039141, PIK3R1, PIK3CA, PIK3R2, PIK3R3, PIK3CD, PIK3CG, PIK3CB, ENSMODG00000045645, INPP5K, ENSMODG00000028788, INPP1, ITPKA, ITPKB, ITPKC, MINPP1, INPP5D, ITPK1, IPMK, ENSMODG00000016465, IP6K1, IP6K2, IP6K3, PPIP5K1, PPIP5K2, NUDT4, NUDT3